S-adenosyl-L-methionine biosynthesis in Mesorhizobium amorphae CCNWGS0123

Class: Amino-acid biosynthesis. Proteins placed by automatic annotation (unreviewed entries).

Sub-pathway: S-adenosyl-L-methionine from L-methionine
Step 1 of 1: methionine adenosyltransferase (EC 2.5.1.6). Genes: metK (MEA186_01316, G6Y2U7)
  L-methionine + ATP + H2O = S-adenosyl-L-methionine + phosphate + diphosphate [RHEA:21080]

Not placed at a step:
Other members. Genes: MEA186_16969 (G6YBR7)
